Organism: Harpegnathos saltator. Proteins placed by automatic annotation (unreviewed entries).

Other members. Genes: EAI_01722 (E2B473), EAI_15695 (E2B817), EAI_09188 (E2BFL4), EAI_09216 (E2BFP0), EAI_14804 (E2BFS1), EAI_14626 (E2BG09), EAI_14890 (E2BGW2), EAI_14902 (E2BGX4), EAI_11647 (E2BQR6), EAI_17390 (E2BRU8), EAI_04469 (E2BU34), EAI_11410 (E2BYK5), EAI_15044 (E2BZ05), EAI_17458 (E2C0A7), EAI_14543 (E2C426), EAI_05899 (E2C488)

Pathway: glycosylphosphatidylinositol-anchor biosynthesis (glycolipid biosynthesis) in Harpegnathos saltator.
